Tricarboxylic acid cycle in Zobellia galactanivorans

Class: Carbohydrate metabolism. Proteins placed by automatic annotation (unreviewed entries).

Sub-pathway: (S)-malate from fumarate
Step 1 of 1: fumarate hydratase (EC 4.2.1.2). Genes: fumC (zobellia_4039, G0L2H6)
  (S)-malate = fumarate + H2O [RHEA:12460]

Sub-pathway: isocitrate from oxaloacetate
Step 1 of 2: citrate synthase (unknown stereospecificity) (EC 2.3.3.16); citrate (Si)-synthase (EC 2.3.3.1). Genes: gltA (zobellia_2540, G0LC67)
  oxaloacetate + acetyl-CoA + H2O = citrate + CoA + H(+) [RHEA:16845]
Step 2 of 2: aconitate hydratase (EC 4.2.1.3). Genes: acnA (zobellia_2969, G0LCR1)
  citrate = D-threo-isocitrate [RHEA:10336]

Sub-pathway: succinate from succinyl-CoA (ligase route)
Step 1 of 1: succinate--CoA ligase (ADP-forming) (EC 6.2.1.5); succinate--CoA ligase (GDP-forming) (EC 6.2.1.4). Genes: sucD (zobellia_4522, G0L6U9), sucC (zobellia_2866, G0LCL8)
  succinate + ATP + CoA = succinyl-CoA + ADP + phosphate [RHEA:17661]
  GTP + succinate + CoA = succinyl-CoA + GDP + phosphate [RHEA:22120]
